Fatty acid biosynthesis - Malus sylvestris (European crab apple)
KEGG pathway msyl00061
Organism: Malus sylvestris (European crab apple) (Eukaryotes > Plants > Eudicots > Rose family)
The steps and any description are KEGG's general ones. This genome's genes are matched to them by orthology.
Class: Metabolism > Lipid metabolism

Fatty acid biosynthesis, elongation (module M00083, complete in this genome)
(1) Acetyl-[acyl-carrier protein] + Malonyl-[acyl-carrier protein] => Acetoacetyl-[acp]. Acetyl-[acyl-carrier protein] + Malonyl-[acyl-carrier protein] <=> Acetoacetyl-[acp] + CO2 + Acyl-carrier protein (R04355, EC 2.3.1.179). Catalysed by 3-oxoacyl-[acyl-carrier-protein] synthase II: LOC126581843 (126581843), LOC126583257 (126583257), LOC126585559 (126585559), LOC126600575 (126600575), LOC126601952 (126601952), LOC126607628 (126607628), LOC126623664 (126623664), LOC126624998 (126624998).
(2) Acetoacetyl-[acp] <=> (3R)-3-Hydroxybutanoyl-[acyl-carrier protein]. Reaction R04533. No gene is listed for this step.
(3) (3R)-3-Hydroxybutanoyl-[acyl-carrier protein] <=> But-2-enoyl-[acyl-carrier protein]. (3R)-3-Hydroxybutanoyl-[acyl-carrier protein] <=> But-2-enoyl-[acyl-carrier protein] + H2O (R04428, EC 4.2.1.59). Catalysed by 3-hydroxyacyl-[acyl-carrier-protein] dehydratase: 126604249.
(4) But-2-enoyl-[acyl-carrier protein] <=> Butyryl-[acp]. Butyryl-[acp] + NADP+ <=> But-2-enoyl-[acyl-carrier protein] + NADPH + H+ (R04430, EC 1.3.1.-). Catalysed by mitochondrial enoyl-[acyl-carrier protein] reductase / trans-2-enoyl-CoA reductase: LOC126616690 (126616690).
(5) Butyryl-[acp] + Malonyl-[acyl-carrier protein] => 3-Oxohexanoyl-[acp]. Butyryl-[acp] + Malonyl-[acyl-carrier protein] <=> 3-Oxohexanoyl-[acp] + CO2 + Acyl-carrier protein (R04952, EC 2.3.1.179). Catalysed by 3-oxoacyl-[acyl-carrier-protein] synthase II: LOC126581843, LOC126583257, LOC126585559, LOC126600575, LOC126601952, LOC126607628, LOC126623664, LOC126624998.
(6) 3-Oxohexanoyl-[acp] <=> (3R)-3-Hydroxyhexanoyl-[acyl-carrier protein]. Reaction R04953. No gene is listed for this step.
(7) (3R)-3-Hydroxyhexanoyl-[acyl-carrier protein] <=> trans-Hex-2-enoyl-[acp]. (3R)-3-Hydroxyhexanoyl-[acyl-carrier protein] <=> trans-Hex-2-enoyl-[acp] + H2O (R04954, EC 4.2.1.59). Catalysed by 3-hydroxyacyl-[acyl-carrier-protein] dehydratase: 126604249.
(8) trans-Hex-2-enoyl-[acp] <=> Hexanoyl-[acp]. Hexanoyl-[acp] + NADP+ <=> trans-Hex-2-enoyl-[acp] + NADPH + H+ (R04956, EC 1.3.1.-). Catalysed by mitochondrial enoyl-[acyl-carrier protein] reductase / trans-2-enoyl-CoA reductase: LOC126616690.
(9) Hexanoyl-[acp] + Malonyl-[acyl-carrier protein] => 3-Oxooctanoyl-[acp]. Hexanoyl-[acp] + Malonyl-[acyl-carrier protein] <=> 3-Oxooctanoyl-[acp] + CO2 + Acyl-carrier protein (R04957, EC 2.3.1.179). Catalysed by 3-oxoacyl-[acyl-carrier-protein] synthase II: LOC126581843, LOC126583257, LOC126585559, LOC126600575, LOC126601952, LOC126607628, LOC126623664, LOC126624998.
(10) 3-Oxooctanoyl-[acp] <=> (3R)-3-Hydroxyoctanoyl-[acyl-carrier protein]. Reaction R04536. No gene is listed for this step.
(11) (3R)-3-Hydroxyoctanoyl-[acyl-carrier protein] <=> trans-Oct-2-enoyl-[acp]. (3R)-3-Hydroxyoctanoyl-[acyl-carrier protein] <=> trans-Oct-2-enoyl-[acp] + H2O (R04537, EC 4.2.1.59). Catalysed by 3-hydroxyacyl-[acyl-carrier-protein] dehydratase: 126604249.
(12) trans-Oct-2-enoyl-[acp] <=> Octanoyl-[acp]. Octanoyl-[acp] + NADP+ <=> trans-Oct-2-enoyl-[acp] + NADPH + H+ (R04959, EC 1.3.1.-). Catalysed by mitochondrial enoyl-[acyl-carrier protein] reductase / trans-2-enoyl-CoA reductase: LOC126616690.
(13) Octanoyl-[acp] + Malonyl-[acyl-carrier protein] => 3-Oxodecanoyl-[acp]. Octanoyl-[acp] + Malonyl-[acyl-carrier protein] <=> 3-Oxodecanoyl-[acp] + CO2 + Acyl-carrier protein (R04960, EC 2.3.1.179). Catalysed by 3-oxoacyl-[acyl-carrier-protein] synthase II: LOC126581843, LOC126583257, LOC126585559, LOC126600575, LOC126601952, LOC126607628, LOC126623664, LOC126624998.
(14) 3-Oxodecanoyl-[acp] <=> (3R)-3-Hydroxydecanoyl-[acyl-carrier protein]. Reaction R04534. No gene is listed for this step.
(15) (3R)-3-Hydroxydecanoyl-[acyl-carrier protein] <=> trans-Dec-2-enoyl-[acp]. (3R)-3-Hydroxydecanoyl-[acyl-carrier protein] <=> trans-Dec-2-enoyl-[acp] + H2O (R04535, EC 4.2.1.59). Catalysed by 3-hydroxyacyl-[acyl-carrier-protein] dehydratase: 126604249.
(16) trans-Dec-2-enoyl-[acp] <=> Decanoyl-[acp]. Decanoyl-[acp] + NADP+ <=> trans-Dec-2-enoyl-[acp] + NADPH + H+ (R04962, EC 1.3.1.-). Catalysed by mitochondrial enoyl-[acyl-carrier protein] reductase / trans-2-enoyl-CoA reductase: LOC126616690.
(17) Decanoyl-[acp] + Malonyl-[acyl-carrier protein] => 3-Oxododecanoyl-[acp]. Decanoyl-[acp] + Malonyl-[acyl-carrier protein] <=> 3-Oxododecanoyl-[acp] + CO2 + Acyl-carrier protein (R04963, EC 2.3.1.179). Catalysed by 3-oxoacyl-[acyl-carrier-protein] synthase II: LOC126581843, LOC126583257, LOC126585559, LOC126600575, LOC126601952, LOC126607628, LOC126623664, LOC126624998.
(18) 3-Oxododecanoyl-[acp] <=> (3R)-3-Hydroxydodecanoyl-[acyl-carrier protein]. Reaction R04964. No gene is listed for this step.
(19) (3R)-3-Hydroxydodecanoyl-[acyl-carrier protein] <=> trans-Dodec-2-enoyl-[acp]. (3R)-3-Hydroxydodecanoyl-[acyl-carrier protein] <=> trans-Dodec-2-enoyl-[acp] + H2O (R04965, EC 4.2.1.59). Catalysed by 3-hydroxyacyl-[acyl-carrier-protein] dehydratase: 126604249.
(20) trans-Dodec-2-enoyl-[acp] <=> Dodecanoyl-[acyl-carrier protein]. Dodecanoyl-[acyl-carrier protein] + NADP+ <=> trans-Dodec-2-enoyl-[acp] + NADPH + H+ (R04725, EC 1.3.1.-). Catalysed by mitochondrial enoyl-[acyl-carrier protein] reductase / trans-2-enoyl-CoA reductase: LOC126616690.
(21) Dodecanoyl-[acyl-carrier protein] + Malonyl-[acyl-carrier protein] => 3-Oxotetradecanoyl-[acp]. Dodecanoyl-[acyl-carrier protein] + Malonyl-[acyl-carrier protein] <=> 3-Oxotetradecanoyl-[acp] + CO2 + Acyl-carrier protein (R04726, EC 2.3.1.179). Catalysed by 3-oxoacyl-[acyl-carrier-protein] synthase II: LOC126581843, LOC126583257, LOC126585559, LOC126600575, LOC126601952, LOC126607628, LOC126623664, LOC126624998.
(22) 3-Oxotetradecanoyl-[acp] <=> (3R)-3-Hydroxytetradecanoyl-[acyl-carrier protein]. Reaction R04566. No gene is listed for this step.
(23) (3R)-3-Hydroxytetradecanoyl-[acyl-carrier protein] <=> trans-Tetradec-2-enoyl-[acp]. (3R)-3-Hydroxytetradecanoyl-[acyl-carrier protein] <=> trans-Tetradec-2-enoyl-[acp] + H2O (R04568, EC 4.2.1.59). Catalysed by 3-hydroxyacyl-[acyl-carrier-protein] dehydratase: 126604249.
(24) trans-Tetradec-2-enoyl-[acp] <=> Tetradecanoyl-[acp]. Tetradecanoyl-[acp] + NADP+ <=> trans-Tetradec-2-enoyl-[acp] + NADPH + H+ (R04967, EC 1.3.1.-). Catalysed by mitochondrial enoyl-[acyl-carrier protein] reductase / trans-2-enoyl-CoA reductase: LOC126616690.
(25) Tetradecanoyl-[acp] + Malonyl-[acyl-carrier protein] => 3-Oxohexadecanoyl-[acp]. Tetradecanoyl-[acp] + Malonyl-[acyl-carrier protein] <=> 3-Oxohexadecanoyl-[acp] + CO2 + Acyl-carrier protein (R04968, EC 2.3.1.179). Catalysed by 3-oxoacyl-[acyl-carrier-protein] synthase II: LOC126581843, LOC126583257, LOC126585559, LOC126600575, LOC126601952, LOC126607628, LOC126623664, LOC126624998.
(26) 3-Oxohexadecanoyl-[acp] <=> (3R)-3-Hydroxypalmitoyl-[acyl-carrier protein]. Reaction R04543. No gene is listed for this step.
(27) (3R)-3-Hydroxypalmitoyl-[acyl-carrier protein] <=> trans-Hexadec-2-enoyl-[acp]. (3R)-3-Hydroxypalmitoyl-[acyl-carrier protein] <=> trans-Hexadec-2-enoyl-[acp] + H2O (R04544, EC 4.2.1.59). Catalysed by 3-hydroxyacyl-[acyl-carrier-protein] dehydratase: 126604249.
(28) trans-Hexadec-2-enoyl-[acp] <=> Hexadecanoyl-[acp]. Hexadecanoyl-[acp] + NADP+ <=> trans-Hexadec-2-enoyl-[acp] + NADPH + H+ (R04970, EC 1.3.1.-). Catalysed by mitochondrial enoyl-[acyl-carrier protein] reductase / trans-2-enoyl-CoA reductase: LOC126616690.

Fatty acid biosynthesis, initiation (module M00082, partly present)
(1) Acetyl-CoA <=> Malonyl-CoA. ATP + Acetyl-CoA + HCO3- <=> ADP + Orthophosphate + Malonyl-CoA (R00742, EC 6.4.1.2). Catalysed by acetyl-CoA carboxylase, biotin carboxylase subunit: 126595826, 126602596, 126608252, 126620794; acetyl-CoA carboxylase carboxyl transferase subunit alpha: 126592894, 126618810; acetyl-CoA carboxylase carboxyl transferase subunit beta: accD (71712437); acetyl-CoA carboxylase biotin carboxyl carrier protein: 126582214, 126610446; acetyl-CoA carboxylase / biotin carboxylase 1: 126602453, 126631770.
(2) Malonyl-CoA => Malonyl-[acyl-carrier protein]. Reaction R01626. No gene is listed for this step.
(3) From the substrate of step 1: Acetyl-CoA => Acetyl-[acyl-carrier protein]. Reaction R01624. No gene is listed for this step.
(4) Acetyl-[acyl-carrier protein] + Malonyl-[acyl-carrier protein] => Acetoacetyl-[acp]. Reaction R04355 (LOC126581843, LOC126583257, LOC126585559, LOC126600575, LOC126601952, LOC126607628, LOC126623664, LOC126624998), as in step 1 of module M00083.
Alternative to steps 3-4: Acetyl-CoA + Malonyl-[acyl-carrier protein] => Acetoacetyl-[acp]. Acetyl-CoA + Malonyl-[acyl-carrier protein] <=> Acetoacetyl-[acp] + CoA + CO2 (R10707, EC 2.3.1.180). Catalysed by 3-oxoacyl-[acyl-carrier-protein] synthase III: LOC126583463 (126583463), LOC126592978 (126592978), LOC126630955 (126630955).

Further reactions
Hexadecanoic acid => Palmitoyl-CoA. ATP + Hexadecanoic acid + CoA <=> AMP + Palmitoyl-CoA + Diphosphate (R01280, EC 6.2.1.3). Catalysed by long-chain-fatty-acid---CoA ligase: LOC126581940 (126581940), LOC126587760 (126587760), LOC126597138 (126597138), LOC126599520 (126599520), LOC126601420 (126601420), LOC126603431 (126603431), LOC126606632 (126606632), LOC126610803 (126610803), LOC126618720 (126618720), LOC126618722 (126618722), LOC126623467 (126623467), LOC126626299 (126626299), LOC126633360 (126633360), LACS8 (126634323).
Acyl-[acyl-carrier protein] + Malonyl-[acyl-carrier protein] => 3-Oxoacyl-[acyl-carrier protein]. Acyl-[acyl-carrier protein] + Malonyl-[acyl-carrier protein] <=> 3-Oxoacyl-[acyl-carrier protein] + CO2 + Acyl-carrier protein (R02768, EC 2.3.1.179). Catalysed by 3-oxoacyl-[acyl-carrier-protein] synthase II: LOC126581843, LOC126583257, LOC126585559, LOC126600575, LOC126601952, LOC126607628, LOC126623664, LOC126624998.
(3R)-3-Hydroxyacyl-[acyl-carrier protein] <=> trans-2,3-Dehydroacyl-[acyl-carrier protein]. (3R)-3-Hydroxyacyl-[acyl-carrier protein] <=> trans-2,3-Dehydroacyl-[acyl-carrier protein] + H2O (R10208, EC 4.2.1.59). Catalysed by 3-hydroxyacyl-[acyl-carrier-protein] dehydratase: 126604249.
trans-2,3-Dehydroacyl-[acyl-carrier protein] <=> Acyl-[acyl-carrier protein]. Acyl-[acyl-carrier protein] + NADP+ <=> trans-2,3-Dehydroacyl-[acyl-carrier protein] + NADPH + H+ (R01404, EC 1.3.1.-). Catalysed by mitochondrial enoyl-[acyl-carrier protein] reductase / trans-2-enoyl-CoA reductase: LOC126616690.
Hexadecanoyl-[acp] + Malonyl-[acyl-carrier protein] => 3-Oxostearoyl-[acp]. Hexadecanoyl-[acp] + Malonyl-[acyl-carrier protein] <=> 3-Oxostearoyl-[acp] + Acyl-carrier protein + CO2 (R07762, EC 2.3.1.179). Catalysed by 3-oxoacyl-[acyl-carrier-protein] synthase II: LOC126581843, LOC126583257, LOC126585559, LOC126600575, LOC126601952, LOC126607628, LOC126623664, LOC126624998.
(3R)-3-Hydroxyoctadecanoyl-[acyl-carrier protein] <=> (2E)-Octadecenoyl-[acp]. (3R)-3-Hydroxyoctadecanoyl-[acyl-carrier protein] <=> (2E)-Octadecenoyl-[acp] + H2O (R07764, EC 2.3.1.-, 4.2.1.-). Catalysed by 3-hydroxyacyl-[acyl-carrier-protein] dehydratase: 126604249.
Octanoyl-[acp] => Octanoic acid. Octanoyl-[acp] + H2O <=> Acyl-carrier protein + Octanoic acid (R08157, EC 3.1.2.21). Catalysed by fatty acyl-ACP thioesterase B: LOC126583057 (126583057), LOC126593952 (126593952), LOC126599568 (126599568), LOC126601588 (126601588), LOC126626891 (126626891).
Decanoyl-[acp] => Decanoic acid. Decanoyl-[acp] + H2O <=> Acyl-carrier protein + Decanoic acid (R08158, EC 3.1.2.21). Catalysed by fatty acyl-ACP thioesterase B: LOC126583057, LOC126593952, LOC126599568, LOC126601588, LOC126626891.
Dodecanoyl-[acyl-carrier protein] => Dodecanoic acid. Dodecanoyl-[acyl-carrier protein] + H2O <=> Acyl-carrier protein + Dodecanoic acid (R04014, EC 3.1.2.14, 3.1.2.21). Catalysed by fatty acyl-ACP thioesterase B: LOC126583057, LOC126593952, LOC126599568, LOC126601588, LOC126626891.
Tetradecanoyl-[acp] => Tetradecanoic acid. Tetradecanoyl-[acp] + H2O <=> Acyl-carrier protein + Tetradecanoic acid (R08159, EC 3.1.2.14). Catalysed by fatty acyl-ACP thioesterase B: LOC126583057, LOC126593952, LOC126599568, LOC126601588, LOC126626891.
Hexadecanoyl-[acp] => Hexadecanoic acid. Hexadecanoyl-[acp] + H2O <=> Acyl-carrier protein + Hexadecanoic acid (R01706, EC 3.1.2.14). Catalysed by fatty acyl-ACP thioesterase B: LOC126583057, LOC126593952, LOC126599568, LOC126601588, LOC126626891.
Long-chain fatty acid => Long-chain acyl-CoA. ATP + Long-chain fatty acid + CoA <=> AMP + Diphosphate + Long-chain acyl-CoA (R00390, EC 6.2.1.3). Catalysed by long-chain-fatty-acid---CoA ligase: LOC126581940, LOC126587760, LOC126597138, LOC126599520, LOC126601420, LOC126603431, LOC126606632, LOC126610803, LOC126618720, LOC126618722, LOC126623467, LOC126626299, LOC126633360, LACS8.
Malonate => Malonyl-CoA. ATP + Malonate + CoA <=> AMP + Diphosphate + Malonyl-CoA (R12300, EC 6.2.1.76, 6.2.1.-). Catalysed by malonyl-CoA/methylmalonyl-CoA synthetase: 126610799.
Long-chain acyl-[acyl-carrier protein] => Long-chain fatty acid. Long-chain acyl-[acyl-carrier protein] + H2O <=> Acyl-carrier protein + Long-chain fatty acid (R12329, EC 3.1.2.14, 3.1.2.21). Catalysed by fatty acyl-ACP thioesterase B: LOC126583057, LOC126593952, LOC126599568, LOC126601588, LOC126626891.

Modules complete in this genome
beta-Oxidation, acyl-CoA synthesis (M00086)
Fatty acid biosynthesis, elongation (M00083)
